One subsystem of Path2Models BMID000000142021, a genome-scale metabolic model of Pyrobaculum oguniense (strain DSM 13380 / JCM 10595 / TE7): 9 reactions and 8 genes.
The model assigns no subsystems; reactions are grouped by the KEGG pathway of their KEGG reaction, so a group may be only a fragment of its pathway. Arrows are two-way because the pipeline did not curate directions.

- H(+) + H2O + 7,8-dihydroneopterin 3'-triphosphate(4-) ⇌ 2,5-Diamino-6-(5'-triphosphoryl-3',4'-trihydroxy-2'-oxopentyl)- amino-4-oxopyrimidine in the intracellular. 2-Amino-4-hydroxy-6-(erythro-1,2,3-trihydroxypropyl) dihydropteridine triphosphate hydrolase (EC 3.5.4.16), encoded by Pogu_2765.
- H(+) + triaminopyrimidine triphosphate ⇌ 2,5-Diamino-6-(5'-triphosphoryl-3',4'-trihydroxy-2'-oxopentyl)- amino-4-oxopyrimidine in the intracellular. 2,5-Diaminopyrimidine nucleoside triphosphate mutase (EC 3.5.4.16), encoded by Pogu_2765.
- H(+) + H2O + GTP ⇌ Formamidopyrimidine nucleoside triphosphate in the intracellular. GTP 8,9-hydrolase (EC 3.5.4.16), encoded by Pogu_2765.
- H2O + Formamidopyrimidine nucleoside triphosphate ⇌ 2 H(+) + formate + triaminopyrimidine triphosphate in the intracellular. formamidopyrimidine nucleoside triphosphate amidohydrolase (EC 3.5.4.16), encoded by Pogu_2765.
- H2O + GTP ⇌ diphosphate(3-) + cyclic pyranopterin monophosphate hydrate in the intracellular. GTP 8,9-lyase (cyclic pyranopterin monophosphate-forming) (EC 4.1.99.18), encoded by Pogu_2432 or Pogu_2441.
- cyclic pyranopterin monophosphate hydrate + 2 a sulfur acceptor ⇌ Molybdopterin in the intracellular. R09395, encoded by Pogu_1302 or Pogu_1507 or Pogu_2496.
- 2-Amino-4-hydroxy-6-hydroxymethyl-7,8-dihydropteridine diphosphate + 4-aminobenzoate ⇌ diphosphate(3-) + 7,8-dihydropteroate in the intracellular. 2-amino-4-hydroxy-6-hydroxymethyl-7,8-dihydropteridine-diphosphate:4-aminobenzoate 2-amino-4-hydroxydihydropteridine-6-methenyltransferase (EC 2.5.1.15), encoded by Pogu_0902.
- H2O + 7,8-dihydropteroate ⇌ 4-aminobenzoate + 2-amino-6-(hydroxymethyl)-7,8-dihydropteridin-4-ol in the intracellular. 2-amino-4-hydroxy-6-hydroxymethyl-7,8-dihydropteridine:4-aminobenzoate 2-amino-4-hydroxydihydropteridine-6-methenyltransferase (EC 2.5.1.15), encoded by Pogu_0902.
- H(+) + H2O + 7-cyano-7-deazaguanine + ADP + phosphate ⇌ NH4(+) + ATP + 7-carboxy-7-deazaguanine in the intracellular. 7-carboxy-7-carbaguanine:ammonia ligase (ADP-forming) (EC 6.3.4.20), encoded by Pogu_2781.

Subsystem: Folate biosynthesis